# Cytoskeleton in muscle cells - Talaromyces marneffei
KEGG pathway tmf04820
Organism: Talaromyces marneffei (Eukaryotes > Fungi > Ascomycetes > Eurotiomycetes)
The steps and any description are KEGG's general ones. This genome's genes are matched to them by orthology.
Class: Cellular Processes > Cell motility

Genes
* EYB26_007955: uncharacterized protein [K01539; EC 7.2.2.13]
* EYB26_009203: uncharacterized protein [K01539; EC 7.2.2.13]
* EYB26_004039: uncharacterized protein [K10352]
* EYB26_002510: uncharacterized protein [K10364]
* EYB26_008540: uncharacterized protein [K10365]
* EYB26_007165: uncharacterized protein [K01689; EC 4.2.1.11]
* EYB26_007634: uncharacterized protein [K01490; EC 3.5.4.6]
